One subsystem of EMBL GEMs Legionella quinlivanii CDC 1442 AUS E, a genome-scale metabolic model of Legionella quinlivanii CDC 1442 AUS E: 24 reactions and 16 genes.
The model file names no subsystems; reactions are grouped by the subsystem or pathway that their identifiers have in BiGG, VMH, KEGG or MetaCyc, so a group may be only a fragment of its pathway.

- D-Alanyl-D-alanine + H2O → 2 D-Alanine in the cytosol. D-alanine-D-alanine dipeptidase (EC 3.4.13.22), encoded by WP_058506261.1.
- H2O + Two disacharide linked murein units, pentapeptide crosslinked tetrapeptide (A2pm->D-ala) (middle of chain) → Two linked disacharide pentapeptide and tetrapeptide murein units (uncrosslinked, middle of chain) in the periplasm. Murein D,D-endopeptidase (murein5px4p) (periplasm), encoded by WP_058506262.1 or WP_058506458.1.
- H2O + Three disacharide linked murein units (tetrapeptide crosslinked tetrapeptide (A2pm->D-ala) & tetrapeptide corsslinked tetrapeptide (A2pm->D-ala)) (middle of chain) → Three disacharide linked murein units (tetrapeptide crosslinked tetrapeptide (A2pm->D-ala), one uncrosslinked tetrapaptide) (middle of chain) in the periplasm. Murein D,D-endopeptidase (murein4px4px4p) (periplasm), encoded by WP_058506262.1 or WP_058506458.1.
- Three disacharide linked murein units (tetrapeptide crosslinked tetrapeptide (A2pm->D-ala), one uncrosslinked tetrapaptide) (middle of chain) → N-Acetyl-D-glucosamine(anhydrous)N-Acetylmuramyl-tetrapeptide + Two disacharide linked murein units, tetrapeptide corsslinked tetrapeptide (A2pm->D-ala) (middle of chain) in the periplasm. Murein lytic transglycosylase (murein4px4p4p) (periplasm), encoded by WP_058508123.1 or WP_058508662.1 or WP_058508878.1 or WP_083499207.1.
- N-Acetyl-D-glucosamine(anhydrous)N-Acetylmuramyl-tetrapeptide + H2O → L-alanine-D-glutamate-meso-2,6-diaminoheptanedioate-D-alanine + N-Acetyl-D-glucosamine(anhydrous)N-Acetylmuramic acid in the periplasm. N-Acetyl-D-glucosamine(anhydrous)N-Acetylmuramyl-tetrapeptide amidase (periplasm), encoded by WP_058507810.1.
- ATP [cytosol] + H2O [cytosol] + L-alanine-D-glutamate-meso-2,6-diaminoheptanedioate-D-alanine [periplasm] → L-alanine-D-glutamate-meso-2,6-diaminoheptanedioate-D-alanine [cytosol] + ADP [cytosol] + H+ [cytosol] + Phosphate [cytosol]. Tetrapeptide (LalaDgluMdapDala) transport via ABC system (periplasm), no gene assigned.
- L-alanine-D-glutamate-meso-2,6-diaminoheptanedioate-D-alanine + ATP + UDP-N-acetylmuramate → ADP + H+ + Phosphate + UDP-N-acetylmuramoyl-L-alanyl-D-gamma-glutamyl-meso-2,6-diaminopimelate-D-alanine in the cytosol. UDP-N-acetylmuramate:L-alanyl-gamma-D-glutamyl-meso-diaminopimelate-D-alanine ligase, encoded by WP_058508082.1.
- H2O + UDP-N-acetylmuramoyl-L-alanyl-D-gamma-glutamyl-meso-2,6-diaminopimelate-D-alanine → D-Alanine + UDP-N-acetylmuramoyl-L-alanyl-D-gamma-glutamyl-meso-2,6-diaminopimelate in the cytosol. UDP-N-acetylmuramoyl-L-alanyl-D-gamma-glutamyl-meso-2,6-diaminopimelate-D-alanine L,D-carboxypeptidase, no gene assigned.
- N-Acetyl-D-glucosamine(anhydrous)N-Acetylmuramic acid [periplasm] + H+ [periplasm] → N-Acetyl-D-glucosamine(anhydrous)N-Acetylmuramic acid [cytosol] + H+ [cytosol]. GlcNAc-anhMurNAc transport in via proton symport (periplasm), encoded by WP_058506749.1.
- N-Acetyl-D-glucosamine(anhydrous)N-Acetylmuramic acid + H2O → N-Acetyl-D-glucosamine + 1,6-anhydrous-N-Acetylmuramate in the cytosol. N-Acetyl-D-glucosamine(anhydrous)N-Acetylmuramyl beta -1,4-N-acetylglucosaminidase, no gene assigned.
- N-Acetyl-D-glucosamine + ATP → N-Acetyl-D-glucosamine 6-phosphate + ADP + H+ in the cytosol. N-acetylglucosamine kinase (EC 2.7.1.59), no gene assigned.
- 1,6-anhydrous-N-Acetylmuramate + ATP + H2O → N-acetylmuramate 6-phosphate + ADP + H+ in the cytosol. 1,6-anhydrous-N-Acetylmuramate kinase, encoded by WP_065236106.1.
- N-Acetyl-D-glucosamine(anhydrous)N-Acetylmuramyl-tetrapeptide [periplasm] + H+ [periplasm] → N-Acetyl-D-glucosamine(anhydrous)N-Acetylmuramyl-tetrapeptide [cytosol] + H+ [cytosol]. GlcNAc-anhMurNAc tetrapeptide transport in via proton symport (periplasm), encoded by WP_058506749.1.
- N-Acetyl-D-glucosamine(anhydrous)N-Acetylmuramyl-tetrapeptide + H2O → L-alanine-D-glutamate-meso-2,6-diaminoheptanedioate-D-alanine + N-Acetyl-D-glucosamine(anhydrous)N-Acetylmuramic acid in the cytosol. N-Acetyl-D-glucosamine(anhydrous)N-Acetylmuramyl-tetrapeptide amidase, no gene assigned.
- H2O + Two disacharide linked murein units, tetrapeptide corsslinked tetrapeptide (A2pm->D-ala) (middle of chain) → Two linked disacharide tetrapeptide murein units (uncrosslinked, middle of chain) in the periplasm. Murein D,D-endopeptidase (murein4px4p) (periplasm), encoded by WP_058506262.1 or WP_058506458.1.
- Two linked disacharide tetrapeptide murein units (uncrosslinked, middle of chain) → 2 N-Acetyl-D-glucosamine(anhydrous)N-Acetylmuramyl-tetrapeptide in the periplasm. Murein lytic transglycosylase (murein4p4p) (periplasm), encoded by WP_058508123.1 or WP_058508662.1 or WP_058508878.1 or WP_083499207.1.
- H2O + Two disacharide linked murein units, pentapeptide corsslinked tripeptide (A2pm->A2pm) (middle of chain) → Two linked disacharide pentapeptide and tripeptide murein units (uncrosslinked, middle of chain) in the periplasm. Murein L,D-endopeptidase (murein5px3p) (periplasm), encoded by WP_058506582.1 or WP_058507796.1 or WP_058507797.1 or WP_058508078.1 or WP_083499250.1.
- Two linked disacharide tetrapeptide and tripeptide murein units (uncrosslinked, middle of chain) → N-Acetyl-D-glucosamine(anhydrous)N-Acetylmuramyl-tripeptide + N-Acetyl-D-glucosamine(anhydrous)N-Acetylmuramyl-tetrapeptide in the periplasm. Murein lytic transglycosylase (murein4p3p) (periplasm), encoded by WP_058508123.1 or WP_058508662.1 or WP_058508878.1 or WP_083499207.1.
- N-Acetyl-D-glucosamine(anhydrous)N-Acetylmuramyl-tripeptide + H2O → L-alanine-D-glutamate-meso-2,6-diaminoheptanedioate + N-Acetyl-D-glucosamine(anhydrous)N-Acetylmuramic acid in the periplasm. N-Acetyl-D-glucosamine(anhydrous)N-Acetylmuramyl-tripeptide amidase (periplasm), encoded by WP_058507810.1.
- ATP [cytosol] + H2O [cytosol] + L-alanine-D-glutamate-meso-2,6-diaminoheptanedioate [periplasm] → L-alanine-D-glutamate-meso-2,6-diaminoheptanedioate [cytosol] + ADP [cytosol] + H+ [cytosol] + Phosphate [cytosol]. Tripeptide (LalaDgluMdap) transport via ABC system (periplasm), no gene assigned.
- L-alanine-D-glutamate-meso-2,6-diaminoheptanedioate + ATP + UDP-N-acetylmuramate → ADP + H+ + Phosphate + UDP-N-acetylmuramoyl-L-alanyl-D-gamma-glutamyl-meso-2,6-diaminopimelate in the cytosol. UDP-N-acetylmuramate:L-alanyl-gamma-D-glutamyl-meso-diaminopimelate ligase, encoded by WP_058508082.1.
- N-Acetyl-D-glucosamine(anhydrous)N-Acetylmuramyl-tripeptide [periplasm] + H+ [periplasm] → N-Acetyl-D-glucosamine(anhydrous)N-Acetylmuramyl-tripeptide [cytosol] + H+ [cytosol]. GlcNAc-anhMurNAc tripeptide transport in via proton symport (periplasm), encoded by WP_058506749.1.
- N-Acetyl-D-glucosamine(anhydrous)N-Acetylmuramyl-tripeptide + H2O → L-alanine-D-glutamate-meso-2,6-diaminoheptanedioate + N-Acetyl-D-glucosamine(anhydrous)N-Acetylmuramic acid in the cytosol. N-Acetyl-D-glucosamine(anhydrous)N-Acetylmuramyl-tripeptide amidase, no gene assigned.
- Two linked disacharide tripeptide murein units (uncrosslinked, middle of chain) → 2 N-Acetyl-D-glucosamine(anhydrous)N-Acetylmuramyl-tripeptide in the periplasm. Murein lytic transglycosylase (murein3p3p) (periplasm), encoded by WP_058508123.1 or WP_058508662.1 or WP_058508878.1 or WP_083499207.1.

Genes: WP_058507810.1, WP_058506749.1, WP_058506261.1, WP_065236106.1, WP_058506262.1, WP_058506458.1, WP_058506582.1, WP_058507796.1, WP_058507797.1, WP_058508078.1, WP_083499250.1, WP_058508123.1, WP_058508662.1, WP_058508878.1, WP_083499207.1, WP_058508082.1

Subsystem: Murein Recycling